Protein lipoylation via exogenous pathway in Brenneria corticis

Class: Protein modification. Proteins placed by automatic annotation (unreviewed entries).

Sub-pathway: protein N(6)-(lipoyl)lysine from lipoate
Step 1 of 2: lipoate--protein ligase (EC 6.3.1.20). Genes: lplA (DDT56_21925, A0A2U1TM52)
  L-lysyl-[lipoyl-carrier protein] + (R)-lipoate + ATP = N(6)-[(R)-lipoyl]-L-lysyl-[lipoyl-carrier protein] + AMP + diphosphate + H(+) [RHEA:49288]
